A KEGG organism pathway
Organism: Effusibacillus dendaii (Prokaryotes > Bacteria > Bacilli > Effusibacillus)
The steps and any description are KEGG's general ones. This genome's genes are matched to them by orthology.

## Reactions
- L-Methionine => S-Adenosyl-L-methionine. Orthophosphate + Diphosphate + S-Adenosyl-L-methionine <=> ATP + L-Methionine + H2O (R00177, EC 2.5.1.6). Catalysed by S-adenosylmethionine synthetase: metK (skT53_28260).
- 3-Dehydroshikimate => 3,5-Dehydroshikimate. 3-Dehydroshikimate + NADP+ <=> 3,5-Dehydroshikimate + NADPH + H+ (R12885, EC 1.1.1.25). Catalysed by shikimate dehydrogenase: aroE (skT53_35420).

This pathway is Biosynthesis of various plant secondary metabolites - Effusibacillus dendaii.
KEGG pathway eff00999
Class: Metabolism > Biosynthesis of other secondary metabolites
